Protein translocation > mitochondrion
Oryza sativa Kitaake, MapMan bin assignment (PLAZA 5.0)

Identifier: 23.2
Parent bin: Protein translocation
Child terms with annotated genes: Protein translocation > mitochondrion > outer mitochondrion membrane TOM translocation system (12); Protein translocation > mitochondrion > outer mitochondrion membrane SAM insertion system (4); Protein translocation > mitochondrion > inner mitochondrion membrane TIM translocation system (19); Protein translocation > mitochondrion > inner mitochondrion membrane TIM22 insertion system (10); Protein translocation > mitochondrion > inner mitochondrion membrane presequence-dependent insertion system (2)

Protein translocation > mitochondrion > outer mitochondrion membrane TOM translocation system (12):
- OsKitaake01g124500
- OsKitaake01g249100
- OsKitaake01g314100
- OsKitaake01g451200
- OsKitaake02g026200
- OsKitaake02g177000
- OsKitaake02g338100
- OsKitaake03g161700
- OsKitaake03g250400
- OsKitaake03g262400
- OsKitaake05g278400
- OsKitaake12g186500

Protein translocation > mitochondrion > outer mitochondrion membrane SAM insertion system (4):
- OsKitaake05g194000
- OsKitaake06g048800
- OsKitaake11g001200
- OsKitaake12g004200

Protein translocation > mitochondrion > inner mitochondrion membrane TIM translocation system (19):
OsKitaake01g040400, OsKitaake01g334600, OsKitaake01g480900, OsKitaake02g283300, OsKitaake02g310600, OsKitaake03g013200, OsKitaake03g114500, OsKitaake03g216500, OsKitaake03g216700, OsKitaake03g358800, OsKitaake04g228600, OsKitaake05g224600, OsKitaake07g060100, OsKitaake07g112100, OsKitaake07g221500, OsKitaake07g221600, OsKitaake09g033000, OsKitaake10g133700, OsKitaake10g160900

Protein translocation > mitochondrion > inner mitochondrion membrane TIM22 insertion system (10):
- OsKitaake02g288600
- OsKitaake03g143800
- OsKitaake03g397400
- OsKitaake04g236500
- OsKitaake05g009100
- OsKitaake07g086900
- OsKitaake08g232200
- OsKitaake11g018000
- OsKitaake12g021300
- OsKitaake12g183700

Protein translocation > mitochondrion > inner mitochondrion membrane presequence-dependent insertion system (2):
- OsKitaake03g014100
- OsKitaake10g162200
